# Protein homeostasis > proteolysis > serine-type peptidase activities > S1-class protease (Deg)

Organism: Tarenaya hassleriana
Source: MapMan bin assignment (PLAZA 5.0)

Genes assigned to this bin (10):
- THA.LOC104805392
- THA.LOC104827237
- THA.LOC104820553
- THA.LOC104805673
- THA.LOC104823191
- THA.LOC104802800
- THA.LOC104812860
- THA.LOC104817531
- THA.LOC104823918
- THA.LOC104805408

Identifier: 19.4.2.3
Parent bin: Protein homeostasis > proteolysis > serine-type peptidase activities
